Amino acid metabolism > aspartate group amino acid biosynthesis > aspartate-derived amino acids > isoleucine > valine/leucine/isoleucine aminotransferase
Solanum lycopersicum, MapMan bin assignment (MapMan store resource 539)

Identifier: 4.2.2.8.6
Parent bin: Amino acid metabolism > aspartate group amino acid biosynthesis > aspartate-derived amino acids > isoleucine

Genes assigned to this bin (6):
Solyc04g077240 LOC101253875 LOC101254608 LOC101261313 Solyc02g091970 LOC101265804
